Fatty acid synthesis in Anaerotruncus colihominis ERR1022453
Subsystem of AGORA2 Anaerotruncus colihominis ERR1022453, a genome-scale metabolic model of Anaerotruncus colihominis ERR1022453, version 2.01. It holds 92 reactions and 11 genes.

1. 10-methyl-undecanoyl-ACPmalonyl-[acyl-carrier-protein] C-acyltransferase (decarboxylating), EC 2.3.1.41
   10-methyl-undecanoyl-ACP + H+ + Malonyl-[acyl-carrier protein] → 12-methyl-3-oxo-tridecanoyl-ACP + acyl carrier protein + CO2  (cytosol)
   Genes: ERR1022453.contigs.RAST.CDS.2635 and (ERR1022453.contigs.RAST.CDS.2640 or ERR1022453.contigs.RAST.CDS.2646)

2. 12-methyl-3-oxo-tridecanoyl-ACPNADP+ oxidoreductase, EC 1.1.1.100
   12-methyl-3-oxo-tridecanoyl-ACP + H+ + NADPH ⇌ 12-methyl-3-hydroxy-tridecanoyl-ACP + NADP+  (cytosol)
   Genes: ERR1022453.contigs.RAST.CDS.1260 or ERR1022453.contigs.RAST.CDS.3760 or ERR1022453.contigs.RAST.CDS.3385 or ERR1022453.contigs.RAST.CDS.4165 or ERR1022453.contigs.RAST.CDS.2638

3. 10-methyl-dodecanoyl-ACPmalonyl-[acyl-carrier-protein] C-acyltransferase (decarboxylating), EC 2.3.1.41
   10-methyl-dodecanoyl-ACP + H+ + Malonyl-[acyl-carrier protein] → 12-methyl-3-oxo-tetra-decanoyl-ACP + acyl carrier protein + CO2  (cytosol)
   Genes: ERR1022453.contigs.RAST.CDS.2635 and (ERR1022453.contigs.RAST.CDS.2646 or ERR1022453.contigs.RAST.CDS.2640)

4. 12-methyl-3-oxo-tetra-decanoyl-ACPNADP+ oxidoreductase, EC 1.1.1.100
   12-methyl-3-oxo-tetra-decanoyl-ACP + H+ + NADPH ⇌ 12-methyl-3-hydroxy-tetra-decanoyl-ACP + NADP+  (cytosol)
   Genes: ERR1022453.contigs.RAST.CDS.2638 or ERR1022453.contigs.RAST.CDS.4165 or ERR1022453.contigs.RAST.CDS.3385 or ERR1022453.contigs.RAST.CDS.1260 or ERR1022453.contigs.RAST.CDS.3760

5. 11-methyl-dodecanoyl-ACPmalonyl-[acyl-carrier-protein] C-acyltransferase (decarboxylating), EC 2.3.1.41
   11-methyl-dodecanoyl-ACP + H+ + Malonyl-[acyl-carrier protein] → 13-methyl-3-oxo-tetra-decanoyl-ACP + acyl carrier protein + CO2  (cytosol)
   Genes: (ERR1022453.contigs.RAST.CDS.2640 or ERR1022453.contigs.RAST.CDS.2646) and ERR1022453.contigs.RAST.CDS.2635

6. 13-methyl-3-oxo-tetra-decanoyl-ACPNADP+ oxidoreductase, EC 1.1.1.100
   13-methyl-3-oxo-tetra-decanoyl-ACP + H+ + NADPH ⇌ 13-methyl-3-hydroxy-tetra-decanoyl-ACP + NADP+  (cytosol)
   Genes: ERR1022453.contigs.RAST.CDS.1260 or ERR1022453.contigs.RAST.CDS.3760 or ERR1022453.contigs.RAST.CDS.4165 or ERR1022453.contigs.RAST.CDS.2638 or ERR1022453.contigs.RAST.CDS.3385

7. 12-methyl-tridecanoyl-ACPmalonyl-[acyl-carrier-protein] C-acyltransferase (decarboxylating), EC 2.3.1.41
   12-methyl-tridecanoyl-ACP + H+ + Malonyl-[acyl-carrier protein] → 14-methyl-3-oxo-pentadecanoyl-ACP + acyl carrier protein + CO2  (cytosol)
   Genes: ERR1022453.contigs.RAST.CDS.2635 and (ERR1022453.contigs.RAST.CDS.2640 or ERR1022453.contigs.RAST.CDS.2646)

8. 14-methyl-3-oxo-pentadecanoyl-ACPNADP+ oxidoreductase, EC 1.1.1.100
   14-methyl-3-oxo-pentadecanoyl-ACP + H+ + NADPH ⇌ 14-methyl-3-hydroxy-pentadecanoyl-ACP + NADP+  (cytosol)
   Genes: ERR1022453.contigs.RAST.CDS.3760 or ERR1022453.contigs.RAST.CDS.1260 or ERR1022453.contigs.RAST.CDS.4165 or ERR1022453.contigs.RAST.CDS.2638 or ERR1022453.contigs.RAST.CDS.3385

9. 12-methyl-tetra-decanoyl-ACPmalonyl-[acyl-carrier-protein] C-acyltransferase (decarboxylating), EC 2.3.1.41
   12-methyl-tetra-decanoyl-ACP + H+ + Malonyl-[acyl-carrier protein] → 14-methyl-3-oxo-hexa-decanoyl-ACP + acyl carrier protein + CO2  (cytosol)
   Genes: ERR1022453.contigs.RAST.CDS.2635 and (ERR1022453.contigs.RAST.CDS.2640 or ERR1022453.contigs.RAST.CDS.2646)

10. 14-methyl-3-oxo-hexa-decanoyl-ACPNADP+ oxidoreductase, EC 1.1.1.100
   14-methyl-3-oxo-hexa-decanoyl-ACP + H+ + NADPH ⇌ 14-methyl-3-hydroxy-hexa-decanoyl-ACP + NADP+  (cytosol)
   Genes: ERR1022453.contigs.RAST.CDS.1260 or ERR1022453.contigs.RAST.CDS.3760 or ERR1022453.contigs.RAST.CDS.2638 or ERR1022453.contigs.RAST.CDS.4165 or ERR1022453.contigs.RAST.CDS.3385

11. 13-methyl-tetra-decanoyl-ACPmalonyl-[acyl-carrier-protein] C-acyltransferase (decarboxylating), EC 2.3.1.41
   13-methyl-tetra-decanoyl-ACP + H+ + Malonyl-[acyl-carrier protein] → 15-methyl-3-oxo-hexa-decanoyl-ACP + acyl carrier protein + CO2  (cytosol)
   Genes: ERR1022453.contigs.RAST.CDS.2635 and (ERR1022453.contigs.RAST.CDS.2646 or ERR1022453.contigs.RAST.CDS.2640)

12. 15-methyl-3-oxo-hexa-decanoyl-ACPNADP+ oxidoreductase, EC 1.1.1.100
   15-methyl-3-oxo-hexa-decanoyl-ACP + H+ + NADPH ⇌ 15-methyl-3-hydroxy-hexa-decanoyl-ACP + NADP+  (cytosol)
   Genes: ERR1022453.contigs.RAST.CDS.3760 or ERR1022453.contigs.RAST.CDS.1260 or ERR1022453.contigs.RAST.CDS.4165 or ERR1022453.contigs.RAST.CDS.2638 or ERR1022453.contigs.RAST.CDS.3385

13. 2-methylpropionyl-ACPmalonyl-[acyl-carrier-protein] C-acyltransferase (decarboxylating), EC 2.3.1.41
   2-methylpropionyl-ACP,isobutyryl-ACP + H+ + Malonyl-[acyl-carrier protein] → 4-methyl-3-oxo-pentanoyl-ACP + acyl carrier protein + CO2  (cytosol)
   Genes: (ERR1022453.contigs.RAST.CDS.2646 or ERR1022453.contigs.RAST.CDS.2640) and ERR1022453.contigs.RAST.CDS.2635

14. 4-methyl-3-oxo-pentanoyl-ACPNADP+ oxidoreductase, EC 1.1.1.100
   4-methyl-3-oxo-pentanoyl-ACP + H+ + NADPH ⇌ 4-methyl-3-hydroxy-pentanoyl-ACP + NADP+  (cytosol)
   Genes: ERR1022453.contigs.RAST.CDS.1260 or ERR1022453.contigs.RAST.CDS.3760 or ERR1022453.contigs.RAST.CDS.2638 or ERR1022453.contigs.RAST.CDS.4165 or ERR1022453.contigs.RAST.CDS.3385

15. 3-methylbutanoyl-ACPmalonyl-[acyl-carrier-protein] C-acyltransferase (decarboxylating), EC 2.3.1.41
   3-methylbutanoyl-ACP,isovaleryl-ACP + H+ + Malonyl-[acyl-carrier protein] → 5-methyl-3-oxo-hexanoyl-ACP + acyl carrier protein + CO2  (cytosol)
   Genes: ERR1022453.contigs.RAST.CDS.2635 and (ERR1022453.contigs.RAST.CDS.2646 or ERR1022453.contigs.RAST.CDS.2640)

16. 5-methyl-3-oxo-hexanoyl-ACPNADP+ oxidoreductase, EC 1.1.1.100
   5-methyl-3-oxo-hexanoyl-ACP + H+ + NADPH ⇌ 5-methyl-3-hydroxy-hexanoyl-ACP + NADP+  (cytosol)
   Genes: ERR1022453.contigs.RAST.CDS.3385 or ERR1022453.contigs.RAST.CDS.4165 or ERR1022453.contigs.RAST.CDS.2638 or ERR1022453.contigs.RAST.CDS.1260 or ERR1022453.contigs.RAST.CDS.3760

17. 4-methyl-3-oxo-hexanoyl-ACPmalonyl-[acyl-carrier-protein] C-acyltransferase (decarboxylating), EC 2.3.1.41
   2-methylbutanoyl-ACP,2-methylbutyryl-ACP + H+ + Malonyl-[acyl-carrier protein] → 4-methyl-3-oxo-hexanoyl-ACP + acyl carrier protein + CO2  (cytosol)
   Genes: ERR1022453.contigs.RAST.CDS.2635 and (ERR1022453.contigs.RAST.CDS.2640 or ERR1022453.contigs.RAST.CDS.2646)

18. 4-methyl-3-oxo-hexanoyl-ACPNADP+ oxidoreductase, EC 1.1.1.100
   4-methyl-3-oxo-hexanoyl-ACP + H+ + NADPH ⇌ 4-methyl-3-hydroxy-hexanoyl-ACP + NADP+  (cytosol)
   Genes: ERR1022453.contigs.RAST.CDS.1260 or ERR1022453.contigs.RAST.CDS.3760 or ERR1022453.contigs.RAST.CDS.2638 or ERR1022453.contigs.RAST.CDS.4165 or ERR1022453.contigs.RAST.CDS.3385

19. 4-methyl-pentanoyl-ACPmalonyl-[acyl-carrier-protein] C-acyltransferase (decarboxylating), EC 2.3.1.41
   4-methyl-pentanoyl-ACP + H+ + Malonyl-[acyl-carrier protein] → 6-methyl-3-oxo-heptanoyl-ACP + acyl carrier protein + CO2  (cytosol)
   Genes: ERR1022453.contigs.RAST.CDS.2635 and (ERR1022453.contigs.RAST.CDS.2640 or ERR1022453.contigs.RAST.CDS.2646)

20. 6-methyl-3-oxo-heptanoyl-ACPNADP+ oxidoreductase, EC 1.1.1.100
   6-methyl-3-oxo-heptanoyl-ACP + H+ + NADPH ⇌ 6-methyl-3-hydroxy-heptanoyl-ACP + NADP+  (cytosol)
   Genes: ERR1022453.contigs.RAST.CDS.3760 or ERR1022453.contigs.RAST.CDS.1260 or ERR1022453.contigs.RAST.CDS.3385 or ERR1022453.contigs.RAST.CDS.2638 or ERR1022453.contigs.RAST.CDS.4165

21. 4-methyl-hexanoyl-ACPmalonyl-[acyl-carrier-protein] C-acyltransferase (decarboxylating), EC 2.3.1.41
   4-methyl-hexanoyl-ACP + H+ + Malonyl-[acyl-carrier protein] → 6-methyl-3-oxo-octanoyl-ACP + acyl carrier protein + CO2  (cytosol)
   Genes: (ERR1022453.contigs.RAST.CDS.2640 or ERR1022453.contigs.RAST.CDS.2646) and ERR1022453.contigs.RAST.CDS.2635

22. 6-methyl-3-oxo-octanoyl-ACPNADP+ oxidoreductase, EC 1.1.1.100
   6-methyl-3-oxo-octanoyl-ACP + H+ + NADPH ⇌ 6-methyl-3-hydroxy-octanoyl-ACP + NADP+  (cytosol)
   Genes: ERR1022453.contigs.RAST.CDS.4165 or ERR1022453.contigs.RAST.CDS.2638 or ERR1022453.contigs.RAST.CDS.3385 or ERR1022453.contigs.RAST.CDS.3760 or ERR1022453.contigs.RAST.CDS.1260

23. 5-methyl-hexanoyl-ACPmalonyl-[acyl-carrier-protein] C-acyltransferase (decarboxylating), EC 2.3.1.41
   5-methyl-hexanoyl-ACP + H+ + Malonyl-[acyl-carrier protein] → 7-methyl-3-oxo-octanoyl-ACP + acyl carrier protein + CO2  (cytosol)
   Genes: (ERR1022453.contigs.RAST.CDS.2646 or ERR1022453.contigs.RAST.CDS.2640) and ERR1022453.contigs.RAST.CDS.2635

24. 7-methyl-3-oxo-octanoyl-ACPNADP+ oxidoreductase, EC 1.1.1.100
   7-methyl-3-oxo-octanoyl-ACP + H+ + NADPH ⇌ 7-methyl-3-hydroxy-octanoyl-ACP + NADP+  (cytosol)
   Genes: ERR1022453.contigs.RAST.CDS.4165 or ERR1022453.contigs.RAST.CDS.2638 or ERR1022453.contigs.RAST.CDS.3385 or ERR1022453.contigs.RAST.CDS.3760 or ERR1022453.contigs.RAST.CDS.1260

25. 6-methyl-heptanoyl-ACPmalonyl-[acyl-carrier-protein] C-acyltransferase (decarboxylating), EC 2.3.1.41
   6-methyl-heptanoyl-ACP + H+ + Malonyl-[acyl-carrier protein] → 8-methyl-3-oxo-nonanoyl-ACP + acyl carrier protein + CO2  (cytosol)
   Genes: ERR1022453.contigs.RAST.CDS.2635 and (ERR1022453.contigs.RAST.CDS.2646 or ERR1022453.contigs.RAST.CDS.2640)

26. 8-methyl-3-oxo-nonanoyl-ACPNADP+ oxidoreductase, EC 1.1.1.100
   8-methyl-3-oxo-nonanoyl-ACP + H+ + NADPH ⇌ 8-methyl-3-hydroxy-nonanoyl-ACP + NADP+  (cytosol)
   Genes: ERR1022453.contigs.RAST.CDS.1260 or ERR1022453.contigs.RAST.CDS.3760 or ERR1022453.contigs.RAST.CDS.3385 or ERR1022453.contigs.RAST.CDS.2638 or ERR1022453.contigs.RAST.CDS.4165

27. 6-methyl-octanoyl-ACPmalonyl-[acyl-carrier-protein] C-acyltransferase (decarboxylating), EC 2.3.1.41
   6-methyl-octanoyl-ACP + H+ + Malonyl-[acyl-carrier protein] → 8-methyl-3-oxo-decanoyl-ACP + acyl carrier protein + CO2  (cytosol)
   Genes: (ERR1022453.contigs.RAST.CDS.2640 or ERR1022453.contigs.RAST.CDS.2646) and ERR1022453.contigs.RAST.CDS.2635

28. 8-methyl-3-oxo-decanoyl-ACPNADP+ oxidoreductase, EC 1.1.1.100
   8-methyl-3-oxo-decanoyl-ACP + H+ + NADPH ⇌ 8-methyl-3-hydroxy-decanoyl-ACP + NADP+  (cytosol)
   Genes: ERR1022453.contigs.RAST.CDS.3760 or ERR1022453.contigs.RAST.CDS.1260 or ERR1022453.contigs.RAST.CDS.4165 or ERR1022453.contigs.RAST.CDS.2638 or ERR1022453.contigs.RAST.CDS.3385

29. 7-methyl-octanoyl-ACPmalonyl-[acyl-carrier-protein] C-acyltransferase (decarboxylating), EC 2.3.1.41
   7-methyl-octanoyl-ACP + H+ + Malonyl-[acyl-carrier protein] → 9-methyl-3-oxo-decanoyl-ACP + acyl carrier protein + CO2  (cytosol)
   Genes: ERR1022453.contigs.RAST.CDS.2635 and (ERR1022453.contigs.RAST.CDS.2646 or ERR1022453.contigs.RAST.CDS.2640)

30. 9-methyl-3-oxo-decanoyl-ACPNADP+ oxidoreductase, EC 1.1.1.100
   9-methyl-3-oxo-decanoyl-ACP + H+ + NADPH ⇌ 9-methyl-3-hydroxy-decanoyl-ACP + NADP+  (cytosol)
   Genes: ERR1022453.contigs.RAST.CDS.3385 or ERR1022453.contigs.RAST.CDS.4165 or ERR1022453.contigs.RAST.CDS.2638 or ERR1022453.contigs.RAST.CDS.1260 or ERR1022453.contigs.RAST.CDS.3760

31. 8-methyl-decanoyl-ACPmalonyl-[acyl-carrier-protein] C-acyltransferase (decarboxylating), EC 2.3.1.41
   8-methyl-decanoyl-ACP + H+ + Malonyl-[acyl-carrier protein] → 10-methyl-3-oxo-dodecanoyl-ACP + acyl carrier protein + CO2  (cytosol)
   Genes: (ERR1022453.contigs.RAST.CDS.2640 or ERR1022453.contigs.RAST.CDS.2646) and ERR1022453.contigs.RAST.CDS.2635

32. 10-methyl-3-oxo-dodecanoyl-ACPNADP+ oxidoreductase, EC 1.1.1.100
   10-methyl-3-oxo-dodecanoyl-ACP + H+ + NADPH ⇌ 10-methyl-3-hydroxy-dodecanoyl-ACP + NADP+  (cytosol)
   Genes: ERR1022453.contigs.RAST.CDS.3760 or ERR1022453.contigs.RAST.CDS.1260 or ERR1022453.contigs.RAST.CDS.3385 or ERR1022453.contigs.RAST.CDS.2638 or ERR1022453.contigs.RAST.CDS.4165

33. 8-methyl-nonanoyl-ACPmalonyl-[acyl-carrier-protein] C-acyltransferase (decarboxylating), EC 2.3.1.41
   8-methyl-nonanoyl-ACP + H+ + Malonyl-[acyl-carrier protein] → 10-methyl-3-oxo-undecanoyl-ACP + acyl carrier protein + CO2  (cytosol)
   Genes: (ERR1022453.contigs.RAST.CDS.2646 or ERR1022453.contigs.RAST.CDS.2640) and ERR1022453.contigs.RAST.CDS.2635

34. 10-methyl-3-oxo-undecanoyl-ACPNADP+ oxidoreductase, EC 1.1.1.100
   10-methyl-3-oxo-undecanoyl-ACP + H+ + NADPH ⇌ 10-methyl-3-hydroxy-undecanoyl-ACP + NADP+  (cytosol)
   Genes: ERR1022453.contigs.RAST.CDS.3385 or ERR1022453.contigs.RAST.CDS.2638 or ERR1022453.contigs.RAST.CDS.4165 or ERR1022453.contigs.RAST.CDS.1260 or ERR1022453.contigs.RAST.CDS.3760

35. 9-methyl-decanoyl-ACPmalonyl-[acyl-carrier-protein] C-acyltransferase (decarboxylating), EC 2.3.1.41
   9-methyl-decanoyl-ACP + H+ + Malonyl-[acyl-carrier protein] → 11-methyl-3-oxo-dodecanoyl-ACP + acyl carrier protein + CO2  (cytosol)
   Genes: (ERR1022453.contigs.RAST.CDS.2640 or ERR1022453.contigs.RAST.CDS.2646) and ERR1022453.contigs.RAST.CDS.2635

36. 11-methyl-3-oxo-dodecanoyl-ACPNADP+ oxidoreductase, EC 1.1.1.100
   11-methyl-3-oxo-dodecanoyl-ACP + H+ + NADPH ⇌ 11-methyl-3-hydroxy-dodecanoyl-ACP + NADP+  (cytosol)
   Genes: ERR1022453.contigs.RAST.CDS.1260 or ERR1022453.contigs.RAST.CDS.3760 or ERR1022453.contigs.RAST.CDS.2638 or ERR1022453.contigs.RAST.CDS.4165 or ERR1022453.contigs.RAST.CDS.3385

37. 3-hydroxyacyl-CoA ((R)-3-hydroxybutanoyl-CoA), EC 4.2.1.55
   (R)-3-hydroxybutanoyl-CoA(4-) ⇌ crotonoyl-CoA(4-) + H2O  (cytosol)
   Genes: ERR1022453.contigs.RAST.CDS.1742

38. 3-hydroxyacyl-CoA dehydratase (3-hydroxybutanoyl-CoA), EC 4.2.1.17
   (S)-3-hydroxybutanoyl-CoA(4-) ⇌ crotonoyl-CoA(4-) + H2O  (cytosol)

39. Fatty-Acid- Coenzyme A Ligase (Tetradecanoate), EC 6.2.1.3
   ATP + CoA + tetradecanoate (n-C14:0) → AMP + Diphosphate + Tetradecanoyl-CoA (n-C14:0CoA)  (cytosol)
   Genes: ERR1022453.contigs.RAST.CDS.4042

40. C160 Fatty Acid Activation, EC 6.2.1.3
   ATP + CoA + Hexadecanoate (n-C16:0) → AMP + Palmitoyl-CoA (n-C16:0CoA) + Diphosphate  (cytosol)
   Genes: ERR1022453.contigs.RAST.CDS.4042

41. Fatty-Acid- Coenzyme A Ligase (Hexadecenoate)
   ATP + CoA + Hexadecenoate (n-C16:1) ⇌ AMP + Hexadecenoyl-CoA (n-C16:1CoA) + Diphosphate  (cytosol)
   Genes: ERR1022453.contigs.RAST.CDS.4042

42. C180 Fatty Acid Activation, EC 6.2.1.3
   ATP + CoA + octadecanoate (n-C18:0) → AMP + Diphosphate + Stearoyl-CoA (n-C18:0CoA)  (cytosol)
   Genes: ERR1022453.contigs.RAST.CDS.4042

43. C181 Fatty Acid Activation, EC 6.2.1.3
   ATP + CoA + octadecenoate (n-C18:1) → AMP + Octadecenoyl-CoA (n-C18:1CoA) + Diphosphate  (cytosol)
   Genes: ERR1022453.contigs.RAST.CDS.4042

44. fatty-acid--CoA ligase (ANTEISO15), EC 6.2.1.3
   ATP + CoA + Fatty acid (Anteiso-C15:0) ⇌ fa4coa,Anteiso-C15:0 CoA Anteisopentadecanoyl-CoA + AMP + Diphosphate  (cytosol)
   Genes: ERR1022453.contigs.RAST.CDS.4042

45. fatty-acid--CoA ligase (ISO14), EC 6.2.1.3
   ATP + CoA + Fatty acid (Iso-C14:0) ⇌ AMP + fa1coa,Iso-C14:0 CoA Isotetradecanoyl-CoA + Diphosphate  (cytosol)
   Genes: ERR1022453.contigs.RAST.CDS.4042

46. fatty-acid--CoA ligase (ISO15), EC 6.2.1.3
   ATP + CoA + Fatty acid (Iso-C15:0) ⇌ AMP + fa3coa,Iso-C15:0 CoA Isopentadecanoyl-CoA + Diphosphate  (cytosol)
   Genes: ERR1022453.contigs.RAST.CDS.4042

47. fatty-acid--CoA ligase (ISO16), EC 6.2.1.3
   ATP + CoA + Fatty acid (iso-C16:0) ⇌ AMP + fa6coa,Iso-C16:0 CoA Isohexadecanoyl-CoA + Diphosphate  (cytosol)
   Genes: ERR1022453.contigs.RAST.CDS.4042

48. 3-hydroxyacyl-CoA dehydrogenase (acetoacetyl-CoA), EC 1.1.1.35
   Acetoacetyl-CoA + H+ + NADH ⇌ (S)-3-hydroxybutanoyl-CoA(4-) + NAD+  (cytosol)
   Genes: unknown gene and ERR1022453.contigs.RAST.CDS.1743

49. 3-hydroxyacyl-CoA dehydrogenase (3-oxohexanoyl-CoA), EC 1.1.1.35
   3-Oxohexanoyl-CoA + H+ + NADH ⇌ (S)-3-Hydroxyhexanoyl-CoA + NAD+  (cytosol)
   Genes: ERR1022453.contigs.RAST.CDS.1743 and unknown gene

50. 3-hydroxyacyl-CoA dehydrogenase (3-oxooctanoyl-CoA), EC 1.1.1.35
   3-Oxooctanoyl-CoA + H+ + NADH ⇌ (S)-3-Hydroxyoctanoyl-CoA + NAD+  (cytosol)
   Genes: ERR1022453.contigs.RAST.CDS.1743 and unknown gene

51. 3-hydroxyacyl-CoA dehydrogenase (3-oxodecanoyl-CoA), EC 1.1.1.35
   3-Oxodecanoyl-CoA + H+ + NADH ⇌ (S)-3-Hydroxydecanoyl-CoA + NAD+  (cytosol)
   Genes: unknown gene and ERR1022453.contigs.RAST.CDS.1743

52. 3-hydroxyacyl-CoA dehydrogenase (3-oxododecanoyl-CoA), EC 1.1.1.35
   3-Oxododecanoyl-CoA + H+ + NADH ⇌ (S)-3-Hydroxydodecanoyl-CoA + NAD+  (cytosol)
   Genes: ERR1022453.contigs.RAST.CDS.1743 and unknown gene

53. 3-hydroxyacyl-CoA dehydrogenase (3-oxotetradecanoyl-CoA), EC 1.1.1.35
   3-Oxotetradecanoyl-CoA + H+ + NADH ⇌ (S)-3-Hydroxytetradecanoyl-CoA + NAD+  (cytosol)
   Genes: unknown gene and ERR1022453.contigs.RAST.CDS.1743

54. 3-hydroxyacyl-CoA dehydrogenase (3-oxohexadecanoyl-CoA), EC 1.1.1.35
   3-oxopalmitoyl-CoA(4-) + H+ + NADH ⇌ (S)-3-Hydroxyhexadecanoyl-CoA + NAD+  (cytosol)
   Genes: ERR1022453.contigs.RAST.CDS.1743 and unknown gene

55. 3-hydroxyacyl-CoA dehydrogenase (2-Methylacetoacetyl-CoA), EC 1.1.1.35
   (2S,3S)-3-hydroxy-2-methylbutanoyl-CoA(4-) + NAD+ ⇌ 2-methylacetoacetyl-CoA(4-) + H+ + NADH  (cytosol)
   Genes: ERR1022453.contigs.RAST.CDS.1743 and unknown gene

56. 3-hydroxyadipyl-CoA dehydrogenase (NADH), EC 1.1.1.35
   (3S)-3-Hydroxyadipyl-CoA + NAD+ → H+ + NADH + 3-Oxoadipyl-CoA  (cytosol)
   Genes: ERR1022453.contigs.RAST.CDS.1743 and unknown gene

57. b-ketoacyl synthetase (Iso-C17:0), EC 2.3.1.41
   17 H+ + Isovaleryl-CoA + 6 Malonyl-CoA + 12 NADPH → 6 CO2 + 7 CoA + Fatty acid (Iso-C17:0) + 5 H2O + 12 NADP+  (cytosol)

58. fatty-acid--CoA ligase (ISO17), EC 6.2.1.3
   ATP + CoA + Fatty acid (Iso-C17:0) ⇌ AMP + fa11coa, Iso-C17:0 CoA Isoheptadecanoyl-CoA + Diphosphate  (cytosol)
   Genes: ERR1022453.contigs.RAST.CDS.4042

59. b-ketoacyl synthetase (Anteiso-C17:0), EC 2.3.1.41
   2-methylbutanoyl-CoA(4-) + 17 H+ + 6 Malonyl-CoA + 12 NADPH → 6 CO2 + 7 CoA + Fatty acid (Anteiso-C17:0) + 5 H2O + 12 NADP+  (cytosol)

60. fatty-acid--CoA ligase (ANTEISO17), EC 6.2.1.3
   ATP + CoA + Fatty acid (Anteiso-C17:0) ⇌ fa12coa,Anteiso-C17:0 CoA Anteisoheptadecanoyl-CoA + AMP + Diphosphate  (cytosol)
   Genes: ERR1022453.contigs.RAST.CDS.4042

61. beta-ketoacyl-ACP synthase, EC 2.3.1.41
   Acetyl-ACP + H+ + Malonyl-[acyl-carrier protein] → acyl carrier protein + Acetoacetyl-ACP + CO2  (cytosol)
   Genes: (ERR1022453.contigs.RAST.CDS.2646 or ERR1022453.contigs.RAST.CDS.2640) and ERR1022453.contigs.RAST.CDS.2635

62. 3-oxoacyl-[acyl-carrier-protein] reductase (n-C4:0), EC 1.1.1.100
   Acetoacetyl-ACP + H+ + NADPH ⇌ (3R)-3-Hydroxyacyl-[acyl-carrier protein] + NADP+  (cytosol)
   Genes: ERR1022453.contigs.RAST.CDS.3385 or ERR1022453.contigs.RAST.CDS.2638 or ERR1022453.contigs.RAST.CDS.4165 or ERR1022453.contigs.RAST.CDS.1260 or ERR1022453.contigs.RAST.CDS.3760

63. 3-hydroxyacyl-[acyl-carrier-protein] dehydratase (n-C4:0), EC 4.2.1.59
   (3R)-3-Hydroxyacyl-[acyl-carrier protein] → But-2-enoyl-[acyl-carrier protein] + H2O  (cytosol)

64. enoyl-[acyl-carrier-protein] reductase (NADH) (n-C4:0), EC 1.3.1.9
   But-2-enoyl-[acyl-carrier protein] + H+ + NADH → Butyryl-ACP (n-C4:0ACP) + NAD+  (cytosol)

65. 3-oxoacyl-[acyl-carrier-protein] synthase (n-C6:0), EC 2.3.1.41
   Butyryl-ACP (n-C4:0ACP) + H+ + Malonyl-[acyl-carrier protein] → 3-Oxohexanoyl-[acyl-carrier protein] + acyl carrier protein + CO2  (cytosol)
   Genes: ERR1022453.contigs.RAST.CDS.2635 and (ERR1022453.contigs.RAST.CDS.2646 or ERR1022453.contigs.RAST.CDS.2640)

66. 3-oxoacyl-[acyl-carrier-protein] reductase (n-C6:0), EC 1.1.1.100
   3-Oxohexanoyl-[acyl-carrier protein] + H+ + NADPH ⇌ (R)-3-Hydroxyhexanoyl-[acyl-carrier protein] + NADP+  (cytosol)
   Genes: ERR1022453.contigs.RAST.CDS.1260 or ERR1022453.contigs.RAST.CDS.3760 or ERR1022453.contigs.RAST.CDS.3385 or ERR1022453.contigs.RAST.CDS.4165 or ERR1022453.contigs.RAST.CDS.2638

67. 3-hydroxyacyl-[acyl-carrier-protein] dehydratase (n-C6:0), EC 4.2.1.59
   (R)-3-Hydroxyhexanoyl-[acyl-carrier protein] → H2O + trans-Hex-2-enoyl-[acyl-carrier protein]  (cytosol)

68. enoyl-[acyl-carrier-protein] reductase (NADH) (n-C6:0), EC 1.3.1.9
   H+ + NADH + trans-Hex-2-enoyl-[acyl-carrier protein] → Hexanoyl-ACP (n-C6:0ACP) + NAD+  (cytosol)

69. 3-oxoacyl-[acyl-carrier-protein] synthase (n-C8:0), EC 2.3.1.41
   H+ + Hexanoyl-ACP (n-C6:0ACP) + Malonyl-[acyl-carrier protein] → 3-Oxooctanoyl-[acyl-carrier protein] + acyl carrier protein + CO2  (cytosol)
   Genes: (ERR1022453.contigs.RAST.CDS.2640 or ERR1022453.contigs.RAST.CDS.2646) and ERR1022453.contigs.RAST.CDS.2635

70. 3-oxoacyl-[acyl-carrier-protein] reductase (n-C8:0), EC 1.1.1.100
   3-Oxooctanoyl-[acyl-carrier protein] + H+ + NADPH ⇌ (R)-3-Hydroxyoctanoyl-[acyl-carrier protein] + NADP+  (cytosol)
   Genes: ERR1022453.contigs.RAST.CDS.3760 or ERR1022453.contigs.RAST.CDS.1260 or ERR1022453.contigs.RAST.CDS.3385 or ERR1022453.contigs.RAST.CDS.4165 or ERR1022453.contigs.RAST.CDS.2638

71. 3-hydroxyacyl-[acyl-carrier-protein] dehydratase (n-C8:0), EC 4.2.1.59
   (R)-3-Hydroxyoctanoyl-[acyl-carrier protein] → H2O + trans-Oct-2-enoyl-[acyl-carrier protein]  (cytosol)

72. enoyl-[acyl-carrier-protein] reductase (NADH) (n-C8:0), EC 1.3.1.9
   H+ + NADH + trans-Oct-2-enoyl-[acyl-carrier protein] → NAD+ + Octanoyl-ACP (n-C8:0ACP)  (cytosol)

73. 3-oxoacyl-[acyl-carrier-protein] synthase (n-C10:0), EC 2.3.1.41
   H+ + Malonyl-[acyl-carrier protein] + Octanoyl-ACP (n-C8:0ACP) → 3-Oxodecanoyl-[acyl-carrier protein] + acyl carrier protein + CO2  (cytosol)
   Genes: ERR1022453.contigs.RAST.CDS.2635 and (ERR1022453.contigs.RAST.CDS.2646 or ERR1022453.contigs.RAST.CDS.2640)

74. 3-oxoacyl-[acyl-carrier-protein] reductase (n-C10:0), EC 1.1.1.100
   3-Oxodecanoyl-[acyl-carrier protein] + H+ + NADPH ⇌ (R)-3-Hydroxydecanoyl-[acyl-carrier protein] + NADP+  (cytosol)
   Genes: ERR1022453.contigs.RAST.CDS.2638 or ERR1022453.contigs.RAST.CDS.4165 or ERR1022453.contigs.RAST.CDS.3385 or ERR1022453.contigs.RAST.CDS.3760 or ERR1022453.contigs.RAST.CDS.1260

75. 3-hydroxyacyl-[acyl-carrier-protein] dehydratase (n-C10:0), EC 4.2.1.59
   (R)-3-Hydroxydecanoyl-[acyl-carrier protein] → H2O + trans-Dec-2-enoyl-[acyl-carrier protein]  (cytosol)

76. enoyl-[acyl-carrier-protein] reductase (NADH) (n-C10:0), EC 1.3.1.9
   H+ + NADH + trans-Dec-2-enoyl-[acyl-carrier protein] → Decanoyl-ACP (n-C10:0ACP) + NAD+  (cytosol)

77. 3-oxoacyl-[acyl-carrier-protein] synthase (n-C12:0), EC 2.3.1.41
   Decanoyl-ACP (n-C10:0ACP) + H+ + Malonyl-[acyl-carrier protein] → 3-Oxododecanoyl-[acyl-carrier protein] + acyl carrier protein + CO2  (cytosol)
   Genes: ERR1022453.contigs.RAST.CDS.2635 and (ERR1022453.contigs.RAST.CDS.2640 or ERR1022453.contigs.RAST.CDS.2646)

78. 3-oxoacyl-[acyl-carrier-protein] reductase (n-C12:0), EC 1.1.1.100
   3-Oxododecanoyl-[acyl-carrier protein] + H+ + NADPH ⇌ (R)-3-Hydroxydodecanoyl-[acyl-carrier protein] + NADP+  (cytosol)
   Genes: ERR1022453.contigs.RAST.CDS.4165 or ERR1022453.contigs.RAST.CDS.2638 or ERR1022453.contigs.RAST.CDS.3385 or ERR1022453.contigs.RAST.CDS.3760 or ERR1022453.contigs.RAST.CDS.1260

79. 3-hydroxyacyl-[acyl-carrier-protein] dehydratase (n-C12:0), EC 4.2.1.59
   (R)-3-Hydroxydodecanoyl-[acyl-carrier protein] → H2O + trans-Dodec-2-enoyl-[acyl-carrier protein]  (cytosol)

80. enoyl-[acyl-carrier-protein] reductase (NADH) (n-C12:0), EC 1.3.1.9
   H+ + NADH + trans-Dodec-2-enoyl-[acyl-carrier protein] → Dodecanoyl-ACP (n-C12:0ACP) + NAD+  (cytosol)

81. 3-oxoacyl-[acyl-carrier-protein] synthase (n-C14:0), EC 2.3.1.41
   Dodecanoyl-ACP (n-C12:0ACP) + H+ + Malonyl-[acyl-carrier protein] → 3-Oxotetradecanoyl-[acyl-carrier protein] + acyl carrier protein + CO2  (cytosol)
   Genes: ERR1022453.contigs.RAST.CDS.2635 and (ERR1022453.contigs.RAST.CDS.2646 or ERR1022453.contigs.RAST.CDS.2640)

82. 3-oxoacyl-[acyl-carrier-protein] reductase (n-C14:0), EC 1.1.1.100
   3-Oxotetradecanoyl-[acyl-carrier protein] + H+ + NADPH ⇌ (R)-3-Hydroxytetradecanoyl-[acyl-carrier protein] + NADP+  (cytosol)
   Genes: ERR1022453.contigs.RAST.CDS.1260 or ERR1022453.contigs.RAST.CDS.3760 or ERR1022453.contigs.RAST.CDS.2638 or ERR1022453.contigs.RAST.CDS.4165 or ERR1022453.contigs.RAST.CDS.3385

83. 3-hydroxyacyl-[acyl-carrier-protein] dehydratase (n-C14:0), EC 4.2.1.59
   (R)-3-Hydroxytetradecanoyl-[acyl-carrier protein] → H2O + trans-Tetradec-2-enoyl-[acyl-carrier protein]  (cytosol)

84. enoyl-[acyl-carrier-protein] reductase (NADH) (n-C14:0), EC 1.3.1.9
   H+ + NADH + trans-Tetradec-2-enoyl-[acyl-carrier protein] → Myristoyl-ACP (n-C14:0ACP) + NAD+  (cytosol)

85. 3-oxoacyl-[acyl-carrier-protein] synthase (n-C16:0), EC 2.3.1.41
   H+ + Malonyl-[acyl-carrier protein] + Myristoyl-ACP (n-C14:0ACP) → 3-Oxohexadecanoyl-[acyl-carrier protein] + acyl carrier protein + CO2  (cytosol)
   Genes: ERR1022453.contigs.RAST.CDS.2635 and (ERR1022453.contigs.RAST.CDS.2640 or ERR1022453.contigs.RAST.CDS.2646)

86. 3-oxoacyl-[acyl-carrier-protein] reductase (n-C16:0), EC 1.1.1.100
   3-Oxohexadecanoyl-[acyl-carrier protein] + H+ + NADPH ⇌ R-3-hydroxypalmitoyl-[acyl-carrier protein] + NADP+  (cytosol)
   Genes: ERR1022453.contigs.RAST.CDS.3760 or ERR1022453.contigs.RAST.CDS.1260 or ERR1022453.contigs.RAST.CDS.3385 or ERR1022453.contigs.RAST.CDS.2638 or ERR1022453.contigs.RAST.CDS.4165

87. 3-hydroxyacyl-[acyl-carrier-protein] dehydratase (n-C16:0), EC 4.2.1.59
   R-3-hydroxypalmitoyl-[acyl-carrier protein] → H2O + trans-Hexadec-2-enoyl-[acyl-carrier protein]  (cytosol)

88. enoyl-[acyl-carrier-protein] reductase (NADH) (n-C16:0), EC 1.3.1.9
   H+ + NADH + trans-Hexadec-2-enoyl-[acyl-carrier protein] → NAD+ + Palmitoyl-ACP (n-C16:0ACP)  (cytosol)

89. 3-oxoacyl-[acyl-carrier-protein] synthase (n-C18:0), EC 2.3.1.41
   H+ + Malonyl-[acyl-carrier protein] + Palmitoyl-ACP (n-C16:0ACP) → 3-Oxooctadecanoyl-[acyl-carrier protein] + acyl carrier protein + CO2  (cytosol)
   Genes: ERR1022453.contigs.RAST.CDS.2635 and (ERR1022453.contigs.RAST.CDS.2646 or ERR1022453.contigs.RAST.CDS.2640)

90. 3-oxoacyl-[acyl-carrier-protein] reductase (n-C18:0), EC 1.1.1.100
   3-Oxooctadecanoyl-[acyl-carrier protein] + H+ + NADPH ⇌ (R)-3-Hydroxyoctadecanoyl-[acyl-carrier protein] + NADP+  (cytosol)
   Genes: ERR1022453.contigs.RAST.CDS.3385 or ERR1022453.contigs.RAST.CDS.4165 or ERR1022453.contigs.RAST.CDS.2638 or ERR1022453.contigs.RAST.CDS.3760 or ERR1022453.contigs.RAST.CDS.1260

91. 3-hydroxyacyl-[acyl-carrier-protein] dehydratase (n-C18:0), EC 4.2.1.59
   (R)-3-Hydroxyoctadecanoyl-[acyl-carrier protein] → H2O + trans-octadec-2-enoyl-[acyl-carrier protein]  (cytosol)

92. enoyl-[acyl-carrier-protein] reductase (NADH) (n-C18:0), EC 1.3.1.9
   H+ + NADH + trans-octadec-2-enoyl-[acyl-carrier protein] → NAD+ + Octadecanoyl-ACP (n-C18:0ACP)  (cytosol)